Myo-inositol biosynthesis in Spirodela intermedia

Class: Polyol metabolism. Proteins placed by automatic annotation (unreviewed entries).

Sub-pathway: myo-inositol from D-glucose 6-phosphate
Step 1 of 2: inositol-3-phosphate synthase (EC 5.5.1.4). Genes: SI8410_05006447 (A0A7I8KEY4), SI8410_08011703 (A0A7I8KVH3)
  D-glucose 6-phosphate = 1D-myo-inositol 3-phosphate [RHEA:10716]
Step 2 of 2: inositol-phosphate phosphatase (EC 3.1.3.25). Genes: SI8410_04004869 (A0A7I8KAT0), SI8410_04006151 (A0A7I8KCJ5)
  a myo-inositol phosphate + H2O = myo-inositol + phosphate [RHEA:24056]
